Organism: Medicago truncatula
Source: PlantRegMap
Method: promoter motif matches that lie in conserved elements or pass the FunTFBS conservation filter

Targets with a functional binding site (FunTFBS) (10):
Medtr6g021950, Medtr8g085960, Medtr2g104800, Medtr5g025610, Medtr4g103655, Medtr4g039430, Medtr3g085155, Medtr6g042010, Medtr3g085330, Medtr7g109360

Targets with a motif in a conserved element (61):
Medtr3g053180, Medtr2g022280, Medtr0082s0100, Medtr4g124990, Medtr4g104410, Medtr8g036160, Medtr7g109760, Medtr8g080120, Medtr1g106730, Medtr5g053920, Medtr3g114440, Medtr5g094180, Medtr8g056200, Medtr8g086440, Medtr3g027780, Medtr2g089520, Medtr0082s0090, Medtr1g097250, Medtr4g009055, Medtr4g077777, Medtr7g044990, Medtr7g076400, Medtr0212s0070, Medtr1g050442, Medtr4g047870,
Medtr8g106955, Medtr1g056350, Medtr5g098825, Medtr4g096990, Medtr0021s0200, Medtr0055s0080, Medtr3g452610, Medtr1g076700, Medtr8g012940, Medtr1g012600, Medtr4g112610, Medtr4g015970, Medtr2g098170, Medtr8g087540, Medtr2g014760, Medtr4g015960, Medtr0055s0130, Medtr5g079910, Medtr1g029690, Medtr3g111660, Medtr2g011820, Medtr0021s0190, Medtr1g106215, Medtr1g055205, Medtr1g086790,
Medtr2g090895, Medtr7g117455, Medtr5g079470, Medtr3g027790, Medtr8g012960, Medtr8g067470, Medtr4g082050, Medtr8g087010, Medtr4g113650, Medtr3g065490, Medtr3g029590

Regulon: Medtr8g007270 targets
